Organism: Aegilops tauschii
Source: MapMan bin assignment (PLAZA 5.0)

Genes assigned to this bin (4):
AET2Gv20640700 AET2Gv20809900 AET3Gv20771500 AET4Gv20457600

MapMan bin: Enzyme classification > EC_5 isomerases > EC_5.4 intramolecular transferase
Identifier: 50.5.4
Parent bin: Enzyme classification > EC_5 isomerases
